# Cobalamin transport and metabolism - Myotis daubentonii (Daubenton's bat)
KEGG pathway mdt04980
Organism: Myotis daubentonii (Daubenton's bat) (Eukaryotes > Animals > Mammals > Chiroptera)
Genes are placed on KEGG's reference pathway by orthology. The organism may not use every step.
Class: Organismal Systems > Digestive system

Interactions and regulation (reference wiring, genes placed by orthology)
* Key: -> activation, -| inhibition, => induced expression, =| repressed expression, --- binding, -+- dissociation, ..> indirect effect, -/- lost interaction, ... state change.
* TCN1 --- Cyanocobalamin/Methylcobalamin/Cobamide coenzyme
* ZNF76/ZNF143/132216598 [ZNF143_76] --- HCFC1
* ZNF76/ZNF143/132216598 [ZNF143_76] is linked to THAP11 (relation type not given)
* HCFC1 => MMACHC
* MMAB -> Cob(II)alamin (binding/association)
* Cobamide coenzyme -> MMUT
* Cobamide coenzyme --- MMAA
* MMAA --- MMUT
* CBLIF --- Cyanocobalamin/Methylcobalamin/Cobamide coenzyme
* TCN2 --- Cyanocobalamin/Methylcobalamin/Cobamide coenzyme
* TCN2 --- CD320
* CD320 --- TCN2
* TCN2 -+- Cyanocobalamin/Methylcobalamin/Cobamide coenzyme
* Hydroxocobalamin/Cyanocobalamin/Methylcobalamin -> MMACHC (binding/association)
* Cob(II)alamin --- MMADHC
* Cob(II)alamin -> MMADHC (binding/association)
* MMADHC ... Cob(II)alamin
* [Methionine synthase]-cob(II)alamin -> MTRR (binding/association)

Genes
* MTR (132222524): 5-methyltetrahydrofolate--homocysteine methyltransferase [K00548; EC 2.1.1.13]
* MTRR (132233657): methionine synthase reductase [K00597; EC 1.16.1.8]
* MMAB (132222008): cob(I)alamin adenosyltransferase [K00798; EC 2.5.1.17]
* MMUT (132237250): methylmalonyl-CoA mutase [K01847; EC 5.4.99.2]
* ABCD4 (132231455): ATP-binding cassette, subfamily D (ALD), member 4 [K05678; EC 7.6.2.8]
* CD320 (132234470): CD320 antigen [K06734]
* MMAA (132235488): GTPase [K07588; EC 3.6.5.-]
* PRDX1 (132231225): peroxiredoxin 1 [K13279; EC 1.11.1.24]
* CBLIF (132241113): gastric intrinsic factor [K14615]
* LMBRD1 (132237174): LMBR1 domain-containing protein 1 [K14617]
* MMACHC (132231224): cyanocobalamin reductase (cyanide-eliminating) / alkylcobalamin dealkylase [K14618; EC 1.16.1.6, 2.5.1.151]
* TCN2 (132222125): transcobalamin-2 [K14619]
* HCFC1 (132224348): host cell factor 1 [K14966]
* 132216598: zinc finger protein 143/76 [K20828]
* ZNF76 (132237425): zinc finger protein 143/76 [K20828]
* ZNF143 (132240953): zinc finger protein 143/76 [K20828]
* THAP11 (132217452): THAP domain-containing protein 11 [K23211]
* TCN1 (132241112): transcobalamin-1 [K25741]
* MMADHC (132238649): cobalamin trafficking protein CblD [K26006]
